Organism: Marinitenerispora sediminis. Proteins placed by automatic annotation (unreviewed entries).

Member: assimilatory sulfite reductase (ferredoxin) (EC 1.8.7.1). Genes: DEF24_18725 (A0A368T2B4)
  hydrogen sulfide + 6 oxidized [2Fe-2S]-[ferredoxin] + 3 H2O = sulfite + 6 reduced [2Fe-2S]-[ferredoxin] + 7 H(+) [RHEA:23132]

Pathway: nitrate reduction (assimilation) (nitrogen metabolism) in Marinitenerispora sediminis.
